Organism: Desulfoplanes formicivorans. Proteins placed by automatic annotation (unreviewed entries).

Sub-pathway: ADP-L-glycero-beta-D-manno-heptose from D-glycero-beta-D-manno-heptose 7-phosphate
Step 4 of 4: ADP-glyceromanno-heptose 6-epimerase (EC 5.1.3.20). Genes: hldD (DPF_2283, A0A194AJY5)
  ADP-D-glycero-beta-D-manno-heptose = ADP-L-glycero-beta-D-manno-heptose [RHEA:17577]

Pathway: ADP-L-glycero-beta-D-manno-heptose biosynthesis (nucleotide-sugar biosynthesis) in Desulfoplanes formicivorans.
